One subsystem of Gut microbiome atlas model msp_0971, a genome-scale metabolic model of Bacteroides sartorii (metagenomic species pangenome msp_0971): 8 reactions.
The model file names no subsystems; reactions are grouped by the subsystem or pathway that their identifiers have in BiGG, VMH, KEGG or MetaCyc, so a group may be only a fragment of its pathway.

1. Butanoyl-CoA:orthophosphate butanoyltransferase, EC 2.3.1.19
   Phosphate + H+ + Butyryl-CoA <=> CoA + Butanoylphosphate  (cytosol)

2. ATP:butyrate 1-phosphotransferase, EC 2.7.2.7
   ADP + Butanoylphosphate => ATP + H+ + Butyrate  (cytosol)

3. 4-Hydroxybutanoate:NAD+ oxidoreductase, EC 1.1.1.61
   NADH + H+ + 4-Oxobutanoate => NAD + 4-Hydroxybutanoate  (cytosol)

4. acetyl-CoA: 4-hydroxybutanoate CoA transferase, EC 2.8.3.-
   Acetyl-CoA + 4-Hydroxybutanoate <=> Acetate + 4-Hydroxybutyryl-CoA  (cytosol)

5. Butanoyl-CoA:acetate CoA-transferase, EC 2.8.3.8
   Acetate + Butyryl-CoA => Acetyl-CoA + Butyrate  (cytosol)

6. 4-hydroxybutyryl-CoA dehydratase, EC 4.2.1.120
   4-Hydroxybutyryl-CoA <=> H2O + 3-Butenoyl-CoA  (cytosol)

7. Vinylacetyl-CoA delta3-delta2-isomerase, EC 5.3.3.3
   3-Butenoyl-CoA <=> Crotonyl-CoA  (cytosol)

8. (S,S)-Butane-2,3-diol:NAD+ oxidoreductase, EC 1.1.1.76
   NADH + H+ + ACTN => NAD + (S,S)-2,3-Butanediol  (cytosol)

Subsystem: Butanoate metabolism